A KEGG organism pathway
Organism: Flavobacterium enshiense (Prokaryotes > Bacteria > Bacteroidota > Flavobacterium)
Genes are placed on KEGG's reference pathway by orthology. The organism may not use every step.

Reaction sequence 1 (genes listed for only part of it):
(1) 3-Phospho-D-glycerate => 3-Phosphonooxypyruvate. 3-Phospho-D-glycerate + NAD+ <=> 3-Phosphonooxypyruvate + NADH + H+ (R01513, EC 1.1.1.95). Catalysed by D-3-phosphoglycerate dehydrogenase / 2-oxoglutarate reductase: LZF87_02475, LZF87_08415.
(2) 3-Phosphonooxypyruvate => O-Phospho-L-serine. O-Phospho-L-serine + 2-Oxoglutarate <=> 3-Phosphonooxypyruvate + L-Glutamate (R04173, EC 2.6.1.52). Catalysed by phosphoserine aminotransferase: serC (LZF87_08420).
(3) O-Phospho-L-serine => L-Serine. Reaction R00582. No gene is listed for this step.

Reaction sequence 2 (genes listed for only part of it):
(1) Formaldehyde => Glycerone. Reaction R01440. No gene is listed for this step.
(2) Glycerone => Glycerone phosphate. Reaction R01011. No gene is listed for this step.
(3) Glycerone phosphate <=> D-Fructose 1,6-bisphosphate. D-Fructose 1,6-bisphosphate <=> Glycerone phosphate + D-Glyceraldehyde 3-phosphate (R01068, EC 4.1.2.13). Catalysed by fructose-bisphosphate aldolase, class II: fbaA (LZF87_05290).
(4) D-Fructose 1,6-bisphosphate => D-Fructose 6-phosphate. D-Fructose 1,6-bisphosphate + H2O <=> D-Fructose 6-phosphate + Orthophosphate (R00762, EC 3.1.3.11). Catalysed by fructose-1,6-bisphosphatase I: fbp (LZF87_02095).

Further reactions:
Glycine => L-Serine. 5,10-Methylenetetrahydrofolate + Glycine + H2O <=> Tetrahydrofolate + L-Serine (R00945, EC 2.1.2.1). Catalysed by glycine hydroxymethyltransferase: LZF87_12080.
2-Phospho-D-glycerate <=> Phosphoenolpyruvate. 2-Phospho-D-glycerate <=> Phosphoenolpyruvate + H2O (R00658, EC 4.2.1.11). Catalysed by enolase 1/2/3: eno (LZF87_06340).
Oxaloacetate => (S)-Malate. (S)-Malate + NAD+ <=> Oxaloacetate + NADH + H+ (R00342, EC 1.1.1.37). Catalysed by malate dehydrogenase: mdh (LZF87_07995).
Acetate <=> Acetyl-CoA. ATP + Acetate + CoA <=> AMP + Diphosphate + Acetyl-CoA (R00235, EC 6.2.1.1). Catalysed by acetyl-CoA synthetase: acs (LZF87_10460).
(2R)-3-Sulfolactate => 3-Sulfopyruvate. (2R)-3-Sulfolactate + NAD+ <=> 3-Sulfopyruvate + NADH + H+ (R07136, EC 1.1.1.37). Catalysed by malate dehydrogenase: mdh.
D-Fructose 6-phosphate => D-Fructose 1,6-bisphosphate. ATP + D-Fructose 6-phosphate <=> ADP + D-Fructose 1,6-bisphosphate (R00756, EC 2.7.1.11). Catalysed by 6-phosphofructokinase 1: pfkA (LZF87_10080).
L-Serine => 5,10-Methylenetetrahydromethanopterin. L-Serine + 5,6,7,8-Tetrahydromethanopterin <=> 5,10-Methylenetetrahydromethanopterin + Glycine + H2O (R09099, EC 2.1.2.1). Catalysed by glycine hydroxymethyltransferase: LZF87_12080.

Compounds on the reference map, across all species:
CO2; Pyruvate; Acetyl-CoA; Acetate; Oxaloacetate; Glycine; Glyoxylate; Formate; L-Serine; Formaldehyde; Phosphoenolpyruvate; L-Tyrosine; D-Fructose 6-phosphate; Tetrahydrofolate; Glycerone phosphate; D-Glyceraldehyde 3-phosphate; Methanol; 5,10-Methylenetetrahydrofolate; (S)-Malate; Hydroxypyruvate; Glycerone; 3-Phospho-D-glycerate; D-Ribulose 5-phosphate; Methylamine; Acetyl phosphate; D-Xylulose 5-phosphate; CO; D-Glycerate; 2-Oxoadipate; D-Fructose 1,6-bisphosphate; Tyramine; Dimethylamine; Trimethylamine; Sulfoacetaldehyde; 2-Phospho-D-glycerate; Methanofuran; Coenzyme F420; Formylmethanofuran; O-Phospho-L-serine; S-Formylglutathione; N-Methyl-L-glutamate; Reduced coenzyme F420; Trimethylamine N-oxide; 5,6,7,8-Tetrahydromethanopterin; 5-Formyl-5,6,7,8-tetrahydromethanopterin; Methane; 3-Phosphonooxypyruvate; Coenzyme M; 2-(Methylthio)ethanesulfonate; 5,10-Methenyltetrahydromethanopterin; L-Malyl-CoA; 5,10-Methylenetetrahydromethanopterin; 5-Methyl-5,6,7,8-tetrahydromethanopterin; Coenzyme B; 5-Amino-6-(1-D-ribitylamino)uracil; Coenzyme M 7-mercaptoheptanoylthreonine-phosphate heterodisulfide; 3-Sulfopyruvate; D-arabino-Hex-3-ulose 6-phosphate; (2R)-O-Phospho-3-sulfolactate; (2R)-3-Sulfolactate; S-(Hydroxymethyl)glutathione; (R)-(Homo)2-citrate; 2-Oxopimelate; 2-Oxosuberate; 7-Oxoheptanoic acid; 7-Mercaptoheptanoic acid; 7-Mercaptoheptanoylthreonine; (-)-threo-Iso(homo)2-citrate; (R)-(Homo)3-citrate; (-)-threo-Iso(homo)3-citrate; 5-Methyl-H4SPT; Tetrahydrosarcinapterin; Coenzyme F420-3; Coenzyme F420-1; Coenzyme F420-0; 7,8-Didemethyl-8-hydroxy-5-deazariboflavin; (2S)-Lactyl-2-diphospho-5'-guanosine; (2S)-2-Phospholactate; cis-(Homo)2-aconitate; cis-(Homo)3-aconitate; gamma-Glutamyltyramine; (5-Formylfuran-3-yl)methyl phosphate; [5-(Aminomethyl)furan-3-yl]methyl phosphate; [5-(Aminomethyl)furan-3-yl]methyl diphosphate; (4-{4-[2-(gamma-L-Glutamylamino)ethyl]phenoxymethyl}furan-2-yl)methanamine; 5-Amino-5-(4-hydroxybenzyl)-6-(D-ribitylimino)-5,6-dihydrouracil; Dehydro coenzyme F420-0; Enolpyruvoyl-2-diphospho-5'-guanosine

The pathway described above: Methane metabolism - Flavobacterium enshiense
KEGG pathway feh00680
Class: Metabolism > Energy metabolism

Methane is metabolized principally by methanotrophs and methanogens in the global carbon cycle. Methanotrophs consume methane as the only source of carbon, while methanogens produce methane as a metabolic byproduct. Methylotrophs, which are microorganisms that can obtain energy for growth by oxidizing one-carbon compounds, such as methanol and methane, are situated between methanotrophs and methanogens. Methanogens can obtain energy for growth by converting a limited number of substrates to methane under anaerobic conditions. Three types of methanogenic pathways are known: CO2 to methane, methanol to methane, and acetate to methane. Methanogens use 2-mercaptoethanesulfonate (CoM; coenzyme M) as the terminal methyl carrier in methanogenesis and have four enzymes for CoM biosynthesis. Coenzyme B-Coenzyme M heterodisulfide reductase (Hdr), requiring for the final reaction steps of methanogenic pathway, is divided into two types: cytoplasmic HdrABC in most methanogens and membrane-bound HdrED in Methanosarcina species. In methanotrophs and methyltrophs methane is oxidized to form formaldehyde, which is at the diverging point for further oxidation to CO2 for energy source and assimilation for biosynthesis. There are three pathways that convert formaldehyde to C2 or C3 compounds: serine pathway, ribulose monophosphate pathway, and xylulose monophosphate pathway. The first two pathways are found in prokaryotes and the third is found in yeast. As a special case of methylotrophs, various amines can be used as carbon sources in trimethylamine metabolism.

Related pathways:
Glycolysis / Gluconeogenesis; Pentose phosphate pathway; Glycine, serine and threonine metabolism; Lysine biosynthesis; Glyoxylate and dicarboxylate metabolism; Other carbon fixation pathways; Riboflavin metabolism; Folate biosynthesis; Nitrogen metabolism; Sulfur metabolism
